Nucleotide metabolism > purines > catabolism > ureidoglycine aminohydrolase
Erigeron canadensis, MapMan bin assignment (PLAZA 5.0)

Identifier: 6.1.5.9
Parent bin: Nucleotide metabolism > purines > catabolism

Genes assigned to this bin (1):
- ECA234G2169
